Organism: Streptomyces auratus AGR0001. Proteins placed by automatic annotation (unreviewed entries).

Sub-pathway: CoA from (R)-pantothenate
Step 1 of 5: pantothenate kinase (EC 2.7.1.33). Genes: coaA (SU9_014640, J2JZM6), coaX (SU9_019290, J2K1U7)
  (R)-pantothenate + ATP = (R)-4'-phosphopantothenate + ADP + H(+) [RHEA:16373]
Step 3 of 5: phosphopantothenoylcysteine decarboxylase (EC 4.1.1.36); phosphopantothenate--cysteine ligase (CTP) (EC 6.3.2.5). Genes: coaBC (SU9_005095, J1RG46)
  N-[(R)-4-phosphopantothenoyl]-L-cysteine + H(+) = (R)-4'-phosphopantetheine + CO2 [RHEA:16793]
  (R)-4'-phosphopantothenate + L-cysteine + CTP = N-[(R)-4-phosphopantothenoyl]-L-cysteine + CMP + diphosphate + H(+) [RHEA:19397]
Step 4 of 5: pantetheine-phosphate adenylyltransferase (EC 2.7.7.3). Genes: coaD (SU9_025130, A0A8B1NHV0)
  (R)-4'-phosphopantetheine + ATP + H(+) = 3'-dephospho-CoA + diphosphate [RHEA:19801]
Step 5 of 5: dephospho-CoA kinase (EC 2.7.1.24). Genes: coaE (SU9_007785, J2JVN9)
  3'-dephospho-CoA + ATP = ADP + CoA + H(+) [RHEA:18245]

Pathway: coenzyme A biosynthesis (cofactor biosynthesis) in Streptomyces auratus AGR0001.
